Efferocytosis - Paracidovorax citrulli
KEGG pathway aav04148
Organism: Paracidovorax citrulli (Prokaryotes > Bacteria > Betaproteobacteria > Paracidovorax)
Projected from a reference pathway through KEGG orthologs, so not all of it need apply to this organism.
Class: Cellular Processes > Transport and catabolism

Genes:
- Aave_0120: arginase [K01476; EC 3.5.3.1]
- Aave_3696: ubiquinol-cytochrome c reductase, iron-sulfur subunit [K00411; EC 7.1.1.8]
